Cellulose degradation in Cladophialophora immunda

Class: Glycan metabolism. Proteins placed by automatic annotation (unreviewed entries).

Other members. Genes: PV07_04403 (A0A0D2CSE4), PV07_01800 (A0A0D2CYU2)
